RNA processing > RNA modification > tRNA methylation
Gossypium hirsutum, MapMan bin assignment (PLAZA 5.0)

Identifier: 16.5.7
Parent bin: RNA processing > RNA modification
Child terms with annotated genes: RNA processing > RNA modification > tRNA methylation > TRM6-TRM61 tRNA adenosine-methyltransferase complex (22); RNA processing > RNA modification > tRNA methylation > tRNA guanosine-methyltransferase (TRM5) (4); RNA processing > RNA modification > tRNA methylation > tRNA guanosine-methyltransferase (TRM10) (2); RNA processing > RNA modification > tRNA methylation > tRNA adenosine-methyltransferase (TRM13) (2); RNA processing > RNA modification > tRNA methylation > tRNA cytidine-methyltransferase (TRM140) (4); RNA processing > RNA modification > tRNA methylation > TRM7-TRM732/TRM734 tRNA cytidine/guanosine-methyltransferase complex (7); RNA processing > RNA modification > tRNA methylation > TRM8-TRM82 tRNA guanosine-methyltransferase complex (5); RNA processing > RNA modification > tRNA methylation > TRM9-TRM112 tRNA uridine-methyltransferase complex (6); RNA processing > RNA modification > tRNA methylation > TRM11-TRM112 tRNA guanosine-methyltransferase complex (8); RNA processing > RNA modification > tRNA methylation > tRNA guanosine-methyltransferase (TRM1) (4); RNA processing > RNA modification > tRNA methylation > tRNA uridine-methyltransferase (TRM2) (4); RNA processing > RNA modification > tRNA methylation > tRNA guanosine-methyltransferase (TRM3) (5); RNA processing > RNA modification > tRNA methylation > tRNA cytidine-methyltransferase (TRM4) (2)

RNA processing > RNA modification > tRNA methylation > TRM6-TRM61 tRNA adenosine-methyltransferase complex (22):
Gohir.1Z049410, Gohir.1Z049515, Gohir.1Z049564, Gohir.1Z049570, Gohir.A01G232100, Gohir.A02G000100, Gohir.A03G000004, Gohir.A05G186900, Gohir.A06G000101, Gohir.A09G027800, Gohir.A09G249500, Gohir.A10G243400, Gohir.A12G000201, Gohir.D01G222101, Gohir.D03G178200, Gohir.D05G189800, Gohir.D08G275100, Gohir.D08G275428, Gohir.D09G027100, Gohir.D09G250100, Gohir.D11G349300, Gohir.D13G007800

RNA processing > RNA modification > tRNA methylation > tRNA guanosine-methyltransferase (TRM5) (4):
Gohir.A01G069800, Gohir.A06G060550, Gohir.D01G057000, Gohir.D06G058900

RNA processing > RNA modification > tRNA methylation > tRNA guanosine-methyltransferase (TRM10) (2):
- Gohir.D05G178600
- Gohir.A05G175500

RNA processing > RNA modification > tRNA methylation > tRNA adenosine-methyltransferase (TRM13) (2):
- Gohir.A07G130500
- Gohir.D07G134900

RNA processing > RNA modification > tRNA methylation > tRNA cytidine-methyltransferase (TRM140) (4):
Gohir.A05G406900, Gohir.A06G085800, Gohir.D04G008700, Gohir.D06G085100

RNA processing > RNA modification > tRNA methylation > TRM7-TRM732/TRM734 tRNA cytidine/guanosine-methyltransferase complex (7):
Gohir.A09G017100, Gohir.A09G163900, Gohir.A11G290200, Gohir.A12G121200, Gohir.D09G015800, Gohir.D09G159400, Gohir.D12G125000

RNA processing > RNA modification > tRNA methylation > TRM8-TRM82 tRNA guanosine-methyltransferase complex (5):
- Gohir.A12G004300
- Gohir.D09G062800
- Gohir.D02G138850
- Gohir.D12G004000
- Gohir.A09G063900

RNA processing > RNA modification > tRNA methylation > TRM9-TRM112 tRNA uridine-methyltransferase complex (6):
- Gohir.D06G036200
- Gohir.A06G035600
- Gohir.D05G268800
- Gohir.A06G039700
- Gohir.D06G040600
- Gohir.A05G267200

RNA processing > RNA modification > tRNA methylation > TRM11-TRM112 tRNA guanosine-methyltransferase complex (8):
- Gohir.D06G036200
- Gohir.A13G061500
- Gohir.D01G013500
- Gohir.A05G267200
- Gohir.D05G268800
- Gohir.A01G012300
- Gohir.A06G035600
- Gohir.D13G060400

RNA processing > RNA modification > tRNA methylation > tRNA guanosine-methyltransferase (TRM1) (4):
- Gohir.A07G180200
- Gohir.A11G159700
- Gohir.D07G187100
- Gohir.D11G165800

RNA processing > RNA modification > tRNA methylation > tRNA uridine-methyltransferase (TRM2) (4):
- Gohir.A10G063600
- Gohir.D03G133900
- Gohir.D10G065200
- Gohir.A03G034400

RNA processing > RNA modification > tRNA methylation > tRNA guanosine-methyltransferase (TRM3) (5):
- Gohir.D12G215300
- Gohir.D11G202680
- Gohir.A12G212800
- Gohir.D02G139050
- Gohir.A11G196650

RNA processing > RNA modification > tRNA methylation > tRNA cytidine-methyltransferase (TRM4) (2):
- Gohir.A02G129100
- Gohir.D03G039900
